Thiamine biosynthesis in Anaeromyxobacter dehalogenans 2CP-1

Genome GCF_000022145.1 (Myxococcota); 7 of 11 orthologous groups present.

- ThiC, 4-amino-2-methyl-5-hydroxymethylpyrimidine (HMP) synthase ThiC (COG0422; EC 4.1.99.17): A2CP1_RS11580 (WP_012633476.1, 463 aa)
  5-amino-1-(5-phospho-beta-D-ribosyl)imidazole + S-adenosyl-L-methionine = 4-amino-2-methyl-5-(phosphooxymethyl)pyrimidine + CO + 5'-deoxyadenosine + formate + L-methionine + 3 H(+)
- ThiD, Hydroxymethylpyrimidine/phosphomethylpyrimidine kinase (COG0351; EC 2.7.1.49;EC 2.7.4.7): A2CP1_RS00480 (WP_012631542.1, 253 aa), A2CP1_RS09615 (WP_012633172.1, 261 aa)
  4-amino-5-hydroxymethyl-2-methylpyrimidine + ATP = 4-amino-2-methyl-5-(phosphooxymethyl)pyrimidine + ADP + H(+); 4-amino-2-methyl-5-(phosphooxymethyl)pyrimidine + ATP = 4-amino-2-methyl-5-(diphosphooxymethyl)pyrimidine + ADP
- ThiS, Sulfur carrier protein ThiS (COG2104): A2CP1_RS07190 (WP_012525389.1, 66 aa)
- ThiE, Thiamine monophosphate synthase (COG0352; EC 2.5.1.3): A2CP1_RS00470 (WP_012631540.1, 222 aa), A2CP1_RS07205 (WP_012632733.1, 203 aa)
  (1) 2-[(2R,5Z)-2-carboxy-4-methylthiazol-5(2H)-ylidene]ethyl phosphate + 4-amino-2-methyl-5-(diphosphooxymethyl)pyrimidine + 2 H(+) = thiamine phosphate + CO2 + diphosphate. (2) 2-(2-carboxy-4-methylthiazol-5-yl)ethyl phosphate + 4-amino-2-methyl-5-(diphosphooxymethyl)pyrimidine + 2 H(+) = thiamine phosphate + CO2 + diphosphate. (3) 4-methyl-5-(2-phosphooxyethyl)-thiazole + 4-amino-2-methyl-5-(diphosphooxymethyl)pyrimidine + H(+) = thiamine phosphate + diphosphate
- ThiG, Thiazole synthase ThiGH, ThiG subunit (COG2022; EC 2.8.1.10): A2CP1_RS07195 (WP_012525390.1, 257 aa)
  [ThiS sulfur-carrier protein]-C-terminal-Gly-aminoethanethioate + 2-iminoacetate + 1-deoxy-D-xylulose 5-phosphate = [ThiS sulfur-carrier protein]-C-terminal Gly-Gly + 2-[(2R,5Z)-2-carboxy-4-methylthiazol-5(2H)-ylidene]ethyl phosphate + 2 H2O + H(+)
- ThiH, 2-iminoacetate synthase ThiH (COG1060; EC 4.1.99.19): A2CP1_RS01980 (WP_012631810.1, 626 aa), A2CP1_RS01985 (WP_012631811.1, 388 aa)
  L-tyrosine + S-adenosyl-L-methionine + NADPH = 2-iminoacetate + 4-methylphenol + 5'-deoxyadenosine + L-methionine + NADP(+)
- ThiL, Thiamine monophosphate kinase (COG0611; EC 2.7.4.16): A2CP1_RS22490 (WP_015935471.1, 329 aa)
  thiamine phosphate + ATP = thiamine diphosphate + ADP
Not found in this genome: ThiI (COG0301), ThiM (COG2145), ThiN (COG1564), ThiR (COG1992)
